Organism: Beta vulgaris
Source: MapMan bin assignment (PLAZA 5.0)

Genes assigned to this bin (1):
- EL10Ac7g17891

MapMan bin: Cell cycle organisation > DNA replication > initiation > auxiliary factor (CDC45)
Identifier: 13.2.2.1
Parent bin: Cell cycle organisation > DNA replication > initiation
